MapMan bin: Protein homeostasis > ubiquitin-proteasome system > ubiquitin-fold protein deconjugation > SUMO deconjugation > protease (SPF)
Species: Saccharum spontaneum
Database: MapMan bin assignment (PLAZA 5.0)
Identifier: 19.2.3.2.2
Parent bin: Protein homeostasis > ubiquitin-proteasome system > ubiquitin-fold protein deconjugation > SUMO deconjugation

Genes assigned to this bin (1):
- Sspon.03G0002360-2B
